One subsystem of EMBL GEMs Glaciecola punicea ACAM 611, a genome-scale metabolic model of Glaciecola punicea ACAM 611: 3 reactions and 2 genes.
The model file names no subsystems; reactions are grouped by the subsystem or pathway that their identifiers have in BiGG, VMH, KEGG or MetaCyc, so a group may be only a fragment of its pathway.

1. Aldehyde dehydrogenase  propanal  NAD
   H2O + Nicotinamide adenine dinucleotide + Propanal => 2 H+ + Nicotinamide adenine dinucleotide - reduced + Propionate (n-C3:0)  (cytosol)
   Genes: WP_006005293.1

2. Glyoxalate carboligase, EC 4.1.1.47
   2 Glyoxylate + H+ => CO2 + 2 Hydroxy 3 oxopropanoate  (cytosol)

3. 2 hydroxy 3 oxopropionate reductase  NAD, EC 1.1.1, 1.1.1.60
   (R)-Glycerate + Nicotinamide adenine dinucleotide <=> H+ + Nicotinamide adenine dinucleotide - reduced + 2 Hydroxy 3 oxopropanoate  (cytosol)
   Genes: WP_006003583.1

Subsystem: Carbohydrates and related molecules